MapMan bin: External stimuli response > symbiont > arbuscule branching > RAM1-dependent transcription factor (WRI5)
Species: Oryza sativa ssp. indica
Database: MapMan bin assignment (PLAZA 5.0)
Identifier: 26.10.2.2
Parent bin: External stimuli response > symbiont > arbuscule branching

Genes assigned to this bin (1):
- OsR498G0511250600.01
